Organism: Octadecabacter ascidiaceicola. Proteins placed by automatic annotation (unreviewed entries).

Member: phosphogluconate dehydratase (EC 4.2.1.12). Genes: edd (OCA8868_00605, A0A238JMX7)
  6-phospho-D-gluconate = 2-dehydro-3-deoxy-6-phospho-D-gluconate + H2O [RHEA:17277]

Pathway: Entner-Doudoroff pathway (carbohydrate metabolism) in Octadecabacter ascidiaceicola.
